Organism: Rhizobium album. Proteins placed by automatic annotation (unreviewed entries).

Member: anhydro-N-acetylmuramic acid kinase (EC 2.7.1.170). Genes: anmK (DEM27_09080, A0A2U2DUB9)
  1,6-anhydro-N-acetyl-beta-muramate + ATP + H2O = N-acetyl-D-muramate 6-phosphate + ADP + H(+) [RHEA:24952]

Pathway: peptidoglycan recycling (cell wall biogenesis) in Rhizobium album.
